Lipid IV(A) biosynthesis in Sulfitobacter alexandrii

Class: Glycolipid biosynthesis. Proteins placed by automatic annotation (unreviewed entries).

Sub-pathway: lipid IV(A) from (3R)-3-hydroxytetradecanoyl-[acyl-carrier-protein] and UDP-N-acetyl-alpha-D-glucosamine
Step 1 of 6: acyl-[acyl-carrier-protein]--UDP-N-acetylglucosamine O-acyltransferase (EC 2.3.1.129). Genes: lpxA (BOO69_09215, A0A1J0WGY9)
  a (3R)-hydroxyacyl-[ACP] + UDP-N-acetyl-alpha-D-glucosamine = a UDP-3-O-[(3R)-3-hydroxyacyl]-N-acetyl-alpha-D-glucosamine + holo-[ACP] [RHEA:67812]
Step 2 of 6: UDP-3-O-acyl-N-acetylglucosamine deacetylase (EC 3.5.1.108). Genes: lpxC (BOO69_06250, A0A1J0WM51)
  a UDP-3-O-[(3R)-3-hydroxyacyl]-N-acetyl-alpha-D-glucosamine + H2O = a UDP-3-O-[(3R)-3-hydroxyacyl]-alpha-D-glucosamine + acetate [RHEA:67816]
Step 6 of 6: tetraacyldisaccharide 4'-kinase (EC 2.7.1.130). Genes: lpxK (BOO69_16775, A0A1J0WMT3)
  a lipid A disaccharide + ATP = a lipid IVA + ADP + H(+) [RHEA:67840]
